Pathway: Propanoate metabolism - Borrelia afzelii (FLI)
KEGG pathway baf00640
Organism: Borrelia afzelii (FLI) (Prokaryotes > Bacteria > Spirochaetota > Borreliella)
Projected from a reference pathway through KEGG orthologs, so not all of it need apply to this organism.
Class: Metabolism > Carbohydrate metabolism

## Reactions
- Propanoyl phosphate <=> Propanoyl-CoA. Propanoyl-CoA + Orthophosphate <=> Propanoyl phosphate + CoA (R00921, EC 2.3.1.8). Catalysed by phosphate acetyltransferase: pta (BAPKO_0620).
- Propanoate <=> Propanoyl phosphate. ATP + Propanoate <=> ADP + Propanoyl phosphate (R01353, EC 2.7.2.1). Catalysed by acetate kinase: ackA (BAPKO_0662).
- 2-Hydroxybutanoic acid <=> 2-Oxobutanoate. 2-Hydroxybutanoic acid + NAD+ <=> 2-Oxobutanoate + NADH + H+ (R01000, EC 1.1.1.27). Catalysed by L-lactate dehydrogenase: ldh (BAPKO_0088).
- Glycerone phosphate => Methylglyoxal. Glycerone phosphate <=> Methylglyoxal + Orthophosphate (R01016, EC 4.2.3.3). Catalysed by methylglyoxal synthase: BAPKO_0372.
